Pathway: Ribosome - Halomonas binhaiensis
KEGG pathway hbh03010
Organism: Halomonas binhaiensis (Prokaryotes > Bacteria > other Gammaproteobacteria > Halomonas)
Projected from a reference pathway through KEGG orthologs, so not all of it need apply to this organism.
Class: Genetic Information Processing > Translation

## Genes
rpsA (E4T21_10950): 30S ribosomal protein S1 [K02945]
rpsB (E4T21_02945): 30S ribosomal protein S2 [K02967]
rpsC (E4T21_01890): 30S ribosomal protein S3 [K02982]
rpsD (E4T21_01980): 30S ribosomal protein S4 [K02986]
rpsE (E4T21_01945): 30S ribosomal protein S5 [K02988]
rpsF (E4T21_03445): 30S ribosomal protein S6 [K02990]
rpsG (E4T21_01840): 30S ribosomal protein S7 [K02992]
rpsH (E4T21_01930): 30S ribosomal protein S8 [K02994]
rpsI (E4T21_07100): 30S ribosomal protein S9 [K02996]
rpsJ (E4T21_01855): 30S ribosomal protein S10 [K02946]
rpsK (E4T21_01975): 30S ribosomal protein S11 [K02948]
rpsL (E4T21_01835): 30S ribosomal protein S12 [K02950]
rpsM (E4T21_01970): 30S ribosomal protein S13 [K02952]
rpsN (E4T21_01925): 30S ribosomal protein S14 [K02954]
rpsO (E4T21_18960): 30S ribosomal protein S15 [K02956]
rpsP (E4T21_18515): 30S ribosomal protein S16 [K02959]
rpsQ (E4T21_01905): 30S ribosomal protein S17 [K02961]
rpsR (E4T21_03450): 30S ribosomal protein S18 [K02963]
rpsS (E4T21_01880): 30S ribosomal protein S19 [K02965]
rpsT (E4T21_02500): 30S ribosomal protein S20 [K02968]
rpsU (E4T21_03640): 30S ribosomal protein S21 [K02970]
rplA (E4T21_01810): 50S ribosomal protein L1 [K02863]
rplB (E4T21_01875): 50S ribosomal protein L2 [K02886]
rplC (E4T21_01860): 50S ribosomal protein L3 [K02906]
rplD (E4T21_01865): 50S ribosomal protein L4 [K02926]
rplE (E4T21_01920): 50S ribosomal protein L5 [K02931]
rplF (E4T21_01935): 50S ribosomal protein L6 [K02933]
rplL (E4T21_01820): 50S ribosomal protein L7/L12 [K02935]
rplJ (E4T21_01815): 50S ribosomal protein L10 [K02864]
rplK (E4T21_01805): 50S ribosomal protein L11 [K02867]
rplM (E4T21_07095): 50S ribosomal protein L13 [K02871]
rplN (E4T21_01910): 50S ribosomal protein L14 [K02874]
rplO (E4T21_01955): 50S ribosomal protein L15 [K02876]
rplP (E4T21_01895): 50S ribosomal protein L16 [K02878]
rplQ (E4T21_01990): 50S ribosomal protein L17 [K02879]
rplR (E4T21_01940): 50S ribosomal protein L18 [K02881]
rplS (E4T21_18500): 50S ribosomal protein L19 [K02884]
rplT (E4T21_10315): 50S ribosomal protein L20 [K02887]
rplU (E4T21_02465): 50S ribosomal protein L21 [K02888]
rplV (E4T21_01885): 50S ribosomal protein L22 [K02890]
rplW (E4T21_01870): 50S ribosomal protein L23 [K02892]
rplX (E4T21_01915): 50S ribosomal protein L24 [K02895]
E4T21_11805: 50S ribosomal protein L25/general stress protein Ctc [K02897]
rpmA (E4T21_02470): 50S ribosomal protein L27 [K02899]
rpmB (E4T21_02820): 50S ribosomal protein L28 [K02902]
rpmC (E4T21_01900): 50S ribosomal protein L29 [K02904]
rpmD (E4T21_01950): 50S ribosomal protein L30 [K02907]
rpmE (E4T21_03175): 50S ribosomal protein L31 [K02909]
rpmF (E4T21_07365): 50S ribosomal protein L32 [K02911]
rpmG (E4T21_02825): 50S ribosomal protein L33 [K02913]
rpmH (E4T21_20395): 50S ribosomal protein L34 [K02914]
rpmI (E4T21_10320): 50S ribosomal protein L35 [K02916]
rpmJ (E4T21_01965): 50S ribosomal protein L36 [K02919]
